# beta-Alanine metabolism - Streptomyces finlayi
KEGG pathway sfiy00410
Organism: Streptomyces finlayi (Prokaryotes > Bacteria > Actinomycetota > Streptomyces)
Projected from a reference pathway through KEGG orthologs, so not all of it need apply to this organism.
Class: Metabolism > Metabolism of other amino acids

[Reactions]
- Propenoyl-CoA <=> 3-Hydroxypropionyl-CoA. 3-Hydroxypropionyl-CoA <=> Propenoyl-CoA + H2O (R03045, EC 4.2.1.17). Catalysed by enoyl-CoA hydratase: F0344_09545, F0344_11625; 3-hydroxyacyl-CoA dehydrogenase / enoyl-CoA hydratase / 3-hydroxybutyryl-CoA epimerase: F0344_02845.
- 3-Oxopropanoate => Acetyl-CoA. 3-Oxopropanoate + CoA + NAD+ <=> Acetyl-CoA + CO2 + NADH + H+ (R00705, EC 1.2.1.18, 1.2.1.27). Catalysed by malonate-semialdehyde dehydrogenase (acetylating) / methylmalonate-semialdehyde dehydrogenase: mmsA (F0344_23720).
- 3-Oxopropanoate => Acetyl-CoA. 3-Oxopropanoate + CoA + NADP+ <=> Acetyl-CoA + CO2 + NADPH + H+ (R00706, EC 1.2.1.18). Catalysed by malonate-semialdehyde dehydrogenase (acetylating) / methylmalonate-semialdehyde dehydrogenase: mmsA.
- beta-Alanine <=> 3-Oxopropanoate. beta-Alanine + 2-Oxoglutarate <=> 3-Oxopropanoate + L-Glutamate (R00908, EC 2.6.1.19, 2.6.1.55). Catalysed by 4-aminobutyrate aminotransferase: F0344_04075; 4-aminobutyrate aminotransferase / (S)-3-amino-2-methylpropionate transaminase / 5-aminovalerate transaminase: gabT (F0344_08535); taurine---2-oxoglutarate transaminase: F0344_19065.
- beta-Alanine => Pantothenate. ATP + (R)-Pantoate + beta-Alanine <=> AMP + Diphosphate + Pantothenate (R02473, EC 6.3.2.1). Catalysed by pantoate--beta-alanine ligase: F0344_20295.
- L-Aspartate => beta-Alanine. L-Aspartate <=> beta-Alanine + CO2 (R00489, EC 4.1.1.11, 4.1.1.15). Catalysed by aspartate 1-decarboxylase: F0344_02325; glutamate decarboxylase: F0344_20155.
- 5,6-Dihydrouracil <=> 3-Ureidopropionate. 5,6-Dihydrouracil + H2O <=> 3-Ureidopropionate (R02269, EC 3.5.2.2). Catalysed by dihydropyrimidinase: hydA (F0344_04065).
- 3-Ureidopropionate <=> beta-Alanine. 3-Ureidopropionate + H2O <=> beta-Alanine + CO2 + Ammonia (R00905, EC 3.5.1.6). Catalysed by beta-ureidopropionase: F0344_04080; beta-ureidopropionase / N-carbamoyl-L-amino-acid hydrolase: F0344_22005.
- 3-Aminopropanal => beta-Alanine. 3-Aminopropanal + NAD+ + H2O <=> beta-Alanine + NADH + H+ (R00904, EC 1.2.1.3). Catalysed by aldehyde dehydrogenase (NAD+): F0344_12870, F0344_20130, F0344_26720, F0344_29880, F0344_31245.
- 4-Aminobutyraldehyde => 4-Aminobutanoate. 4-Aminobutyraldehyde + NAD+ + H2O <=> 4-Aminobutanoate + NADH + H+ (R02549, EC 1.2.1.3). Catalysed by aldehyde dehydrogenase (NAD+): F0344_12870, F0344_20130, F0344_26720, F0344_29880, F0344_31245.
